Fatty Acid Oxidation (Butanoate) (SMP0372638)

Organism: Dysgonomonas gadei ATCC BAA-286
Category: Metabolite Pathway / Metabolic
Propagated by homology from SMP0001033

Description:
Fatty acid oxidation is also known as beta-oxidation. Fatty acids are an important energy source because they are anhydrous and can be reduced. Fatty acids are good sources of energy as they yield more energy than carbohydrates. The fatty acid oxidation pathway degrades fatty acids into acetyl-CoA under anaerobic and aerobic conditions. Enzymes of this pathway can process short and long chain fatty acids. The first step in the pathway is the conversion of acyl-CoA to enoyl-CoA. The pathway continues in a cycle, each turn removing two carbon atoms from the input acyl-CoA to produce acetyl-CoA. Each turn also produces NADH.

Reactions among these elements:
1. Butyryl-CoA + an oxidized electron-transfer flavoprotein  + Hydrogen Ion => Crotonoyl-CoA + Reduced electron-transfer flavoprotein

Proteins:
Acetyl-coenzyme A synthetase; Ketosynthase

Genes in the diagram:
menB, HMPREF9455_00206, tilS, HMPREF9455_03967

Compounds and other labels in the diagram:
3-Hydroxybutyryl-CoA; Acetoacetyl-CoA; Acetyl-CoA; Adenosine monophosphate; Adenosine triphosphate; an oxidized electron-transfer flavoprotein ; Butyric acid; Butyryl-CoA; Coenzyme A; Crotonoyl-CoA; Hydrogen Ion; NAD; NADH; Protein; Reduced electron-transfer flavoprotein; Water